One subsystem of EMBL GEMs Altererythrobacter marensis KCTC 22370, a genome-scale metabolic model of Altererythrobacter marensis KCTC 22370: 3 reactions and 3 genes.
The model file names no subsystems; reactions are grouped by the subsystem or pathway that their identifiers have in BiGG, VMH, KEGG or MetaCyc, so a group may be only a fragment of its pathway.

reaction | equation | compartment | EC | gene rule | PMID
2 Methylprop 2 enoyl CoA  2 Methylbut 2 enoyl CoA | H2O + Trans-2-Methylbut-2-enoyl-CoA ⇌ (S)-3-Hydroxy-2-methylbutyryl-CoA | cytosol | 4.2.1.17 | WP_082132820.1 | -
3 hydroxyacyl CoA dehydrogenase  2 Methylacetoacetyl CoA | NAD+ + (S)-3-Hydroxy-2-methylbutyryl-CoA ⇌ H+ + NADH + 2-Methyl-3-acetoacetyl-CoA | cytosol | 1.1.1.35 | - | -
2-Methylacetyl-CoA thiolase | CoA + 2-Methyl-3-acetoacetyl-CoA → Acetyl-CoA + Propanoyl-CoA | cytosol | 2.3.1.9 | WP_047805629.1 or WP_047807319.1 | -

Genes: WP_082132820.1, WP_047805629.1, WP_047807319.1

Subsystem: Valine, leucine and isoleucine degradation